# Chromatin organisation > post-translational histone modification > histone lysine methylation > JmjC group histone demethylase activities > histone demethylase (KDM5)

Organism: Panicum hallii
Source: MapMan bin assignment (PLAZA 5.0)

Genes assigned to this bin (1):
- Pahal.4G000400

Identifier: 12.3.3.8.2
Parent bin: Chromatin organisation > post-translational histone modification > histone lysine methylation > JmjC group histone demethylase activities
